Photosynthesis > photophosphorylation > photosystem I > assembly and maintenance > assembly factor (PPD1)
Manihot esculenta, MapMan bin assignment (MapMan store resource 540)

Identifier: 1.1.4.3.2
Parent bin: Photosynthesis > photophosphorylation > photosystem I > assembly and maintenance

Genes assigned to this bin (1):
- LOC110620838 (psbP domain-containing protein 1, chloroplastic)
